Organism: Hirschia baltica ATCC 49814. Proteins placed by automatic annotation (unreviewed entries).

Sub-pathway: protein N(6)-(lipoyl)lysine from octanoyl-[acyl-carrier-protein]
Step 1 of 2: lipoyl(octanoyl) transferase (EC 2.3.1.181). Genes: lipB (Hbal_2043, C6XLC7)
  octanoyl-[ACP] + L-lysyl-[protein] = N(6)-octanoyl-L-lysyl-[protein] + holo-[ACP] + H(+) [RHEA:17665]
Step 2 of 2: lipoyl synthase (EC 2.8.1.8). Genes: lipA (Hbal_1668, C6XJR1)
  [[Fe-S] cluster scaffold protein carrying a second [4Fe-4S](2+) cluster] + N(6)-octanoyl-L-lysyl-[protein] + 2 oxidized [2Fe-2S]-[ferredoxin] + 2 S-adenosyl-L-methionine + 4 H(+) = [[Fe-S] cluster scaffold protein] + N(6)-[(R)-dihydrolipoyl]-L-lysyl-[protein] + 4 Fe(3+) + 2 hydrogen sulfide + 2 5'-deoxyadenosine + 2 L-methionine + 2 reduced [2Fe-2S]-[ferredoxin] [RHEA:16585]

Pathway: protein lipoylation via endogenous pathway (protein modification) in Hirschia baltica ATCC 49814.
